Organism: Hallella mizrahii. Proteins placed by automatic annotation (unreviewed entries).

Member: pyridoxal 5'-phosphate synthase (glutamine hydrolyzing) (EC 4.3.3.6). Genes: pdxS (FYJ73_04920, A0A7K0KDP5)
  aldehydo-D-ribose 5-phosphate + D-glyceraldehyde 3-phosphate + L-glutamine = pyridoxal 5'-phosphate + L-glutamate + phosphate + 3 H2O + H(+) [RHEA:31507]
Member: pyridoxal 5'-phosphate synthase (glutamine hydrolyzing) (EC 4.3.3.6); glutaminase (EC 3.5.1.2). Genes: pdxT (FYJ73_04925, A0A7K0KEX0)
  aldehydo-D-ribose 5-phosphate + D-glyceraldehyde 3-phosphate + L-glutamine = pyridoxal 5'-phosphate + L-glutamate + phosphate + 3 H2O + H(+) [RHEA:31507]
  L-glutamine + H2O = L-glutamate + NH4(+) [RHEA:15889]

Pathway: pyridoxal 5'-phosphate biosynthesis (cofactor biosynthesis) in Hallella mizrahii.
